Tyrosine, Tryptophan, and Phenylalanine Metabolism in Psychroserpens damuponensis JCM 17632
Subsystem of EMBL GEMs Psychroserpens damuponensis JCM 17632, a genome-scale metabolic model of Psychroserpens damuponensis JCM 17632. It holds 23 reactions and 19 genes.
The model file names no subsystems; reactions are grouped by the subsystem or pathway that their identifiers have in BiGG, VMH, KEGG or MetaCyc, so a group may be only a fragment of its pathway.

1. 3-deoxy-D-arabino-heptulosonate 7-phosphate synthetase (DDPA), EC 2.5.1.54
   D-Erythrose 4-phosphate + H2O + Phosphoenolpyruvate → 2-Dehydro-3-deoxy-D-arabino-heptonate 7-phosphate + Phosphate  (cytosol)
   Genes: WP_040281214.1

2. 3-dehydroquinate synthase (DHQS), EC 4.2.3.4
   2-Dehydro-3-deoxy-D-arabino-heptonate 7-phosphate → 3-Dehydroquinate + Phosphate  (cytosol)
   Genes: WP_040279912.1 or WP_040281929.1

3. 3-dehydroquinate dehydratase, irreversible (DHQTi), EC 4.2.1.10
   3-Dehydroquinate → 3-Dehydroshikimate + H2O  (cytosol)
   Genes: WP_040278590.1

4. Shikimate dehydrogenase (SHK3Dr), EC 1.1.1.282
   3-Dehydroshikimate + H+ + NADPH ⇌ NADP+ + Shikimate  (cytosol)
   Genes: WP_040279028.1

5. Shikimate kinase (SHKK), EC 2.7.1.71
   ATP + Shikimate → ADP + H+ + Shikimate 5-phosphate  (cytosol)
   Genes: WP_040279912.1

6. 3-phosphoshikimate 1-carboxyvinyltransferase (PSCVT), EC 2.5.1.19
   Phosphoenolpyruvate + Shikimate 5-phosphate ⇌ 5-O-(1-Carboxyvinyl)-3-phosphoshikimate + Phosphate  (cytosol)
   Genes: WP_040281206.1

7. Chorismate synthase (CHORS), EC 4.2.3.5
   5-O-(1-Carboxyvinyl)-3-phosphoshikimate → Chorismate + Phosphate  (cytosol)
   Genes: WP_040281987.1

8. Anthranilate synthase (ANS), EC 4.1.3.27
   Chorismate + L-Glutamine → Anthranilate + L-Glutamate + H+ + Pyruvate  (cytosol)
   Genes: WP_040278907.1 or WP_040278910.1 or (WP_040278907.1 and WP_040278909.1)

9. Anthranilate phosphoribosyltransferase (ANPRT), EC 2.4.2.18
   Anthranilate + 5-Phospho-alpha-D-ribose 1-diphosphate → Diphosphate + N-(5-Phospho-D-ribosyl)anthranilate  (cytosol)
   Genes: WP_040278907.1 or WP_040278910.1

10. Phosphoribosylanthranilate isomerase (irreversible) (PRAIi), EC 5.3.1.24
   N-(5-Phospho-D-ribosyl)anthranilate → 1-(2-Carboxyphenylamino)-1-deoxy-D-ribulose 5-phosphate  (cytosol)
   Genes: WP_040278912.1

11. Indole-3-glycerol-phosphate synthase (IGPS), EC 4.1.1.48
   1-(2-Carboxyphenylamino)-1-deoxy-D-ribulose 5-phosphate + H+ → C'-(3-Indolyl)-glycerol 3-phosphate + CO2 + H2O  (cytosol)
   Genes: WP_040278911.1 or WP_040278912.1

12. Tryptophan synthase (indoleglycerol phosphate) (TRPS1), EC 4.2.1.20
   C'-(3-Indolyl)-glycerol 3-phosphate + L-Serine → Glyceraldehyde 3-phosphate + H2O + L-Tryptophan  (cytosol)
   Genes: WP_040278914.1 or (WP_040278913.1 and WP_040278914.1)

13. Tryptophan synthase (indoleglycerol phosphate) (TRPS3), EC 4.2.1.20
   C'-(3-Indolyl)-glycerol 3-phosphate → Glyceraldehyde 3-phosphate + Indole  (cytosol)
   Genes: WP_040278914.1

14. Tryptophan synthase (indole) (TRPS2), EC 4.2.1.20
   Indole + L-Serine → H2O + L-Tryptophan  (cytosol)
   Genes: WP_040278913.1

15. Phenylalanine transaminase (PHETA1), EC 2.6.1.9
   2-Oxoglutarate + L-Phenylalanine ⇌ L-Glutamate + Phenylpyruvate  (cytosol)
   Genes: WP_040280495.1 or WP_040281216.1 or WP_040281362.1

16. Tyrosine transaminase (TYRTA), EC 2.6.1.1, 2.6.1.5, 2.6.1.57
   2-Oxoglutarate + L-Tyrosine ⇌ 3-(4-Hydroxyphenyl)pyruvate + L-Glutamate  (cytosol)
   Genes: WP_040280495.1 or WP_040281216.1 or WP_040281362.1

17. Indolepyruvate ferredoxin oxidoreductase (hydroxyphenylpyvurate) (IOR3b)
   3-(4-Hydroxyphenyl)pyruvate + CoA + Ferredoxin (oxidized form 4:2) ⇌ CO2 + H+ + 4 Hydroxyphenylacetyl CoA C29H42N7O18P3S + Ferredoxin (reduced form 4:2)  (cytosol)

18. Indolepyruvate ferredoxin oxidoreductase (phenylpyvurate) (IOR2b)
   CoA + Phenylpyruvate + Ferredoxin (oxidized form 4:2) ⇌ CO2 + H+ + Phenylacetyl-CoA + Ferredoxin (reduced form 4:2)  (cytosol)

19. Indolepyruvate ferredoxin oxidoreductase (IORb)
   CoA + Indolepyruvate + Ferredoxin (oxidized form 4:2) ⇌ CO2 + H+ + Ferredoxin (reduced form 4:2) + S-2-(indol-3-yl)acetyl-CoA  (cytosol)

20. Chorismate mutase (CHORM), EC 5.4.99.5
   Chorismate → Prephenate  (cytosol)
   Genes: WP_040281214.1 or WP_040281217.1

21. Prephenate dehydrogenase (PPND), EC 1.3.1.12
   NAD+ + Prephenate → 3-(4-Hydroxyphenyl)pyruvate + CO2 + NADH  (cytosol)
   Genes: WP_040281215.1

22. Prephenate dehydratase (PPNDH), EC 4.2.1.91
   H+ + Prephenate → CO2 + H2O + Phenylpyruvate  (cytosol)
   Genes: WP_040281217.1

23. Indole 3 pyruvate decarboxylase (INDPYRD), EC 4.1.1.74
   H+ + Indolepyruvate ⇌ CO2 + Indole 3 acetaldehyde  (cytosol)

Genes: WP_040278907.1, WP_040278910.1, WP_040278909.1, WP_040281214.1, WP_040281217.1, WP_040281987.1, WP_040279912.1, WP_040281929.1, WP_040278590.1, WP_040278911.1, WP_040278912.1, WP_040280495.1, WP_040281216.1, WP_040281362.1, WP_040281215.1, WP_040281206.1, WP_040279028.1, WP_040278914.1, WP_040278913.1